A KEGG organism pathway
Organism: Glycomyces sp. TRM65418 (Prokaryotes > Bacteria > Actinomycetota > Glycomyces)
Derived from the reference map by orthology, which does not show that the pathway is active here.

## Reactions
  Daidzin => Daidzein. Daidzin + H2O <=> Daidzein + beta-D-Glucose (R13051, EC 3.2.1.21). Catalysed by beta-glucosidase: K3N28_04395, K3N28_13180, K3N28_14365, K3N28_18320; beta-glucosidase: K3N28_04280, K3N28_09500, K3N28_16260.
  Genistin => Genistein. Genistin + H2O <=> Genistein + beta-D-Glucose (R13052, EC 3.2.1.21). Catalysed by beta-glucosidase: K3N28_04395, K3N28_13180, K3N28_14365, K3N28_18320; beta-glucosidase: K3N28_04280, K3N28_09500, K3N28_16260.
  Isoquercitrin => Quercetin. Isoquercitrin + H2O <=> Quercetin + beta-D-Glucose (R13065, EC 3.2.1.21). Catalysed by beta-glucosidase: K3N28_04395, K3N28_13180, K3N28_14365, K3N28_18320; beta-glucosidase: K3N28_04280, K3N28_09500, K3N28_16260.
  Naringenin 7-O-beta-D-glucoside => Naringenin. Naringenin 7-O-beta-D-glucoside + H2O <=> Naringenin + beta-D-Glucose (R13081, EC 3.2.1.21). Catalysed by beta-glucosidase: K3N28_04395, K3N28_13180, K3N28_14365, K3N28_18320; beta-glucosidase: K3N28_04280, K3N28_09500, K3N28_16260.

Name of this pathway: Degradation of flavonoids - Glycomyces sp. TRM65418
KEGG pathway gly00946
Class: Metabolism > Biosynthesis of other secondary metabolites
